MapMan bin: Protein modification > phosphorylation > protein aspartate phosphatase superfamily > FCP phosphatase families > subcluster G phosphatase
Species: Populus trichocarpa
Database: MapMan bin assignment (PLAZA 5.0)
Identifier: 18.4.26.1.4
Parent bin: Protein modification > phosphorylation > protein aspartate phosphatase superfamily > FCP phosphatase families

Genes assigned to this bin (2):
- LOC7483647 (mitochondrial import inner membrane translocase subunit TIM50)
- LOC7485107 (mitochondrial import inner membrane translocase subunit TIM50)
